(R)-mevalonate degradation in Flagellimonas lutaonensis

Class: Metabolic intermediate metabolism. Proteins placed by automatic annotation (unreviewed entries).

Sub-pathway: (S)-3-hydroxy-3-methylglutaryl-CoA from (R)-mevalonate
Step 1 of 1: hydroxymethylglutaryl-CoA reductase (EC 1.1.1.88). Genes: VC82_984 (A0A0D5YQV2)
  (R)-mevalonate + 2 NAD(+) + CoA = (3S)-3-hydroxy-3-methylglutaryl-CoA + 2 NADH + 2 H(+) [RHEA:14833]
